Terpenoid backbone biosynthesis - Theobroma cacao (cacao)
KEGG pathway tcc00900
Organism: Theobroma cacao (cacao) (Eukaryotes > Plants > Eudicots > Mallow family)
The steps and any description are KEGG's general ones. This genome's genes are matched to them by orthology.
Class: Metabolism > Metabolism of terpenoids and polyketides

Terpenoids, also known as isoprenoids, are a large class of natural products consisting of isoprene (C5) units. There are two biosynthetic pathways, the mevalonate pathway and the non-mevalonate pathway or the MEP/DOXP pathway, for the terpenoid building blocks: isopentenyl diphosphate (IPP) and dimethylallyl diphosphate (DMAPP). The action of prenyltransferases then generates higher-order building blocks: geranyl diphosphate (GPP), farsenyl diphosphate (FPP), and geranylgeranyl diphosphate (GGPP), which are the precursors of monoterpenoids (C10), sesquiterpenoids (C15), and diterpenoids (C20), respectively. Condensation of these building blocks gives rise to the precursors of sterols (C30) and carotenoids (C40). The MEP/DOXP pathway is absent in higher animals and fungi, but in green plants the MEP/DOXP and mevalonate pathways co-exist in separate cellular compartments. The MEP/DOXP pathway, operating in the plastids, is responsible for the formation of essential oil monoterpenes and linalyl acetate, some sesquiterpenes, diterpenes, and carotenoids and phytol. The mevalonate pathway, operating in the cytosol, gives rise to triterpenes, sterols, and most sesquiterpenes.

[C5 isoprenoid biosynthesis, non-mevalonate pathway (module M00096, complete in this genome)]
1) D-Glyceraldehyde 3-phosphate + Pyruvate <=> 1-Deoxy-D-xylulose 5-phosphate. Pyruvate + D-Glyceraldehyde 3-phosphate <=> 1-Deoxy-D-xylulose 5-phosphate + CO2 (R05636, EC 2.2.1.7). Catalysed by 1-deoxy-D-xylulose-5-phosphate synthase: DXPS3 (18588973), 18589187, 18603409, 18611441, 18611442.
2) 1-Deoxy-D-xylulose 5-phosphate => 2-C-Methyl-D-erythritol 4-phosphate. 2-C-Methyl-D-erythritol 4-phosphate + NADP+ <=> 1-Deoxy-D-xylulose 5-phosphate + NADPH + H+ (R05688, EC 1.1.1.267). Catalysed by 1-deoxy-D-xylulose-5-phosphate reductoisomerase: DXR (18603909).
3) 2-C-Methyl-D-erythritol 4-phosphate => 4-(Cytidine 5'-diphospho)-2-C-methyl-D-erythritol. 2-C-Methyl-D-erythritol 4-phosphate + CTP <=> 4-(Cytidine 5'-diphospho)-2-C-methyl-D-erythritol + Diphosphate (R05633, EC 2.7.7.60). Catalysed by 2-C-methyl-D-erythritol 4-phosphate cytidylyltransferase: ISPD (18595667).
4) 4-(Cytidine 5'-diphospho)-2-C-methyl-D-erythritol => 2-Phospho-4-(cytidine 5'-diphospho)-2-C-methyl-D-erythritol. 4-(Cytidine 5'-diphospho)-2-C-methyl-D-erythritol + ATP <=> 2-Phospho-4-(cytidine 5'-diphospho)-2-C-methyl-D-erythritol + ADP (R05634, EC 2.7.1.148). Catalysed by 4-diphosphocytidyl-2-C-methyl-D-erythritol kinase: CDPMEK (18590007).
5) 2-Phospho-4-(cytidine 5'-diphospho)-2-C-methyl-D-erythritol => 2-C-Methyl-D-erythritol 2,4-cyclodiphosphate. 2-Phospho-4-(cytidine 5'-diphospho)-2-C-methyl-D-erythritol <=> 2-C-Methyl-D-erythritol 2,4-cyclodiphosphate + CMP (R05637, EC 4.6.1.12). Catalysed by 2-C-methyl-D-erythritol 2,4-cyclodiphosphate synthase: ISPF (18606591).
6) 2-C-Methyl-D-erythritol 2,4-cyclodiphosphate => 1-Hydroxy-2-methyl-2-butenyl 4-diphosphate. 2-C-Methyl-D-erythritol 2,4-cyclodiphosphate + 2 Reduced ferredoxin <=> 1-Hydroxy-2-methyl-2-butenyl 4-diphosphate + H2O + 2 Oxidized ferredoxin (R08689, EC 1.17.7.1). Catalysed by (E)-4-hydroxy-3-methylbut-2-enyl-diphosphate synthase: HDS (18590867). Alternatively: 1-Hydroxy-2-methyl-2-butenyl 4-diphosphate + H2O + Oxidized flavodoxin <=> 2-C-Methyl-D-erythritol 2,4-cyclodiphosphate + Reduced flavodoxin (R10859, EC 1.17.7.3). Catalysed by (E)-4-hydroxy-3-methylbut-2-enyl-diphosphate synthase: HDS.
7) 1-Hydroxy-2-methyl-2-butenyl 4-diphosphate => Isopentenyl diphosphate. 1-Hydroxy-2-methyl-2-butenyl 4-diphosphate + 2 Reduced ferredoxin + 2 H+ <=> Isopentenyl diphosphate + 2 Oxidized ferredoxin + H2O (R05884, EC 1.17.7.4). Catalysed by 4-hydroxy-3-methylbut-2-en-1-yl diphosphate reductase: HDR (18608131).
8) Isopentenyl diphosphate <=> Dimethylallyl diphosphate (R01123, EC 5.3.3.2). Catalysed by isopentenyl-diphosphate Delta-isomerase: IPP2 (18599322).

[C5 isoprenoid biosynthesis, mevalonate pathway (module M00095, complete in this genome)]
1) Acetyl-CoA <=> Acetoacetyl-CoA. 2 Acetyl-CoA <=> CoA + Acetoacetyl-CoA (R00238, EC 2.3.1.9). Catalysed by acetyl-CoA C-acetyltransferase: AACT1 (18597350), 18612494.
2) Acetoacetyl-CoA + Acetyl-CoA => (S)-3-Hydroxy-3-methylglutaryl-CoA. (S)-3-Hydroxy-3-methylglutaryl-CoA + CoA <=> Acetyl-CoA + H2O + Acetoacetyl-CoA (R01978, EC 2.3.3.10). Catalysed by hydroxymethylglutaryl-CoA synthase: 18605470, HMGS (18606438).
3) (S)-3-Hydroxy-3-methylglutaryl-CoA => (R)-Mevalonate. (R)-Mevalonate + CoA + 2 NADP+ <=> (S)-3-Hydroxy-3-methylglutaryl-CoA + 2 NADPH + 2 H+ (R02082, EC 1.1.1.34). Catalysed by hydroxymethylglutaryl-CoA reductase (NADPH): HMG1 (18592079), 18608389, 18610613.
4) (R)-Mevalonate => (R)-5-Phosphomevalonate. ATP + (R)-Mevalonate <=> ADP + (R)-5-Phosphomevalonate (R02245, EC 2.7.1.36). Catalysed by mevalonate kinase: MK (18600399).
5) (R)-5-Phosphomevalonate => (R)-5-Diphosphomevalonate. ATP + (R)-5-Phosphomevalonate <=> ADP + (R)-5-Diphosphomevalonate (R03245, EC 2.7.4.2). Catalysed by phosphomevalonate kinase: 18606835.
6) (R)-5-Diphosphomevalonate => Isopentenyl diphosphate. ATP + (R)-5-Diphosphomevalonate <=> ADP + Orthophosphate + Isopentenyl diphosphate + CO2 (R01121, EC 4.1.1.33). Catalysed by diphosphomevalonate decarboxylase: 18586727.
7) Isopentenyl diphosphate <=> Dimethylallyl diphosphate. Reaction R01123 (IPP2), as in step 8 of module M00096.

[C10-C20 isoprenoid biosynthesis, bacteria (module M00364, complete in this genome)]
1) Dimethylallyl diphosphate + Isopentenyl diphosphate => Geranyl diphosphate. Dimethylallyl diphosphate + Isopentenyl diphosphate <=> Diphosphate + Geranyl diphosphate (R01658, EC 2.5.1.1). Catalysed by farnesyl diphosphate synthase: 18593234, FPS1 (18597357); geranylgeranyl diphosphate synthase, type II: 18593489, 18601867, 18601871, GGR (18607476), GGPS1 (18610991); geranyl diphosphate synthase: 18590442, GPS1 (18596447), 18596448.
2) Geranyl diphosphate + Isopentenyl diphosphate => trans,trans-Farnesyl diphosphate. Geranyl diphosphate + Isopentenyl diphosphate <=> Diphosphate + trans,trans-Farnesyl diphosphate (R02003, EC 2.5.1.10). Catalysed by farnesyl diphosphate synthase: 18593234, FPS1; geranylgeranyl diphosphate synthase, type II: 18593489, 18601867, 18601871, GGR, GGPS1.
3) trans,trans-Farnesyl diphosphate + Isopentenyl diphosphate => Geranylgeranyl diphosphate. trans,trans-Farnesyl diphosphate + Isopentenyl diphosphate <=> Diphosphate + Geranylgeranyl diphosphate (R02061, EC 2.5.1.29). Catalysed by geranylgeranyl diphosphate synthase, type II: 18593489, 18601867, 18601871, GGR, GGPS1.

[Further reactions]
  Isopentenyl phosphate => Isopentenyl diphosphate. ATP + Isopentenyl phosphate <=> ADP + Isopentenyl diphosphate (R10093, EC 2.7.4.26). Catalysed by isopentenyl phosphate kinase: 18610326.
  1-Hydroxy-2-methyl-2-butenyl 4-diphosphate => Dimethylallyl diphosphate. Dimethylallyl diphosphate + 2 Oxidized ferredoxin + H2O <=> 1-Hydroxy-2-methyl-2-butenyl 4-diphosphate + 2 Reduced ferredoxin + 2 H+ (R08210, EC 1.17.7.4). Catalysed by 4-hydroxy-3-methylbut-2-en-1-yl diphosphate reductase: HDR.
  Geranyl diphosphate => all-trans-Nonaprenyl diphosphate. Geranyl diphosphate + 7 Isopentenyl diphosphate <=> all-trans-Nonaprenyl diphosphate + 7 Diphosphate (R09250, EC 2.5.1.84). Catalysed by all-trans-nonaprenyl-diphosphate synthase: 18594463.
  trans,trans-Farnesyl diphosphate => ditrans,polycis-Polyprenyl diphosphate. trans,trans-Farnesyl diphosphate + n Isopentenyl diphosphate <=> ditrans,polycis-Polyprenyl diphosphate + n Diphosphate (R05556, EC 2.5.1.87). Catalysed by ditrans,polycis-polyprenyl diphosphate synthase: CPT4 (18590504), 18597552, LEW1 (18608157), 18608350, 18608351, 18608352, 18608355, 18610654.
  (2E,6E)-Farnesol => trans,trans-Farnesyl phosphate. (2E,6E)-Farnesol + CTP <=> trans,trans-Farnesyl phosphate + CDP (R09849, EC 2.7.1.216). Catalysed by farnesol kinase: FOLK (18590992).
  trans,trans-Farnesyl diphosphate => S-Farnesyl protein. trans,trans-Farnesyl diphosphate + Protein-cysteine <=> S-Farnesyl protein + Diphosphate (R09844, EC 2.5.1.58). Catalysed by protein farnesyltransferase subunit beta: ERA1 (18600750); protein farnesyltransferase/geranylgeranyltransferase type-1 subunit alpha: FTA (18603783).
  S-Farnesyl protein => Protein C-terminal S-farnesyl-L-cysteine. S-Farnesyl protein + H2O <=> Protein C-terminal S-farnesyl-L-cysteine + Peptide (R09845, EC 3.4.24.84). Catalysed by STE24 endopeptidase: ATSTE24 (18614089); intramembrane prenyl-peptidase: FACE2 (18598216).
  Protein C-terminal S-farnesyl-L-cysteine => Protein C-terminal S-farnesyl-L-cysteine methyl ester. S-Adenosyl-L-methionine + Protein C-terminal S-farnesyl-L-cysteine <=> S-Adenosyl-L-homocysteine + Protein C-terminal S-farnesyl-L-cysteine methyl ester (R04496, EC 2.1.1.100). Catalysed by protein-S-isoprenylcysteine O-methyltransferase: 18599782, 18608459.
  Protein C-terminal S-farnesyl-L-cysteine methyl ester => Protein C-terminal S-farnesyl-L-cysteine. Protein C-terminal S-farnesyl-L-cysteine + Methanol <=> Protein C-terminal S-farnesyl-L-cysteine methyl ester + H2O (R09846, EC 3.1.1.-). Catalysed by prenylcysteine alpha-carboxyl methylesterase: LOC18610569 (18610569).
  Farnesylcysteine => 2-trans,6-trans-Farnesal. Farnesylcysteine + Oxygen + H2O <=> 2-trans,6-trans-Farnesal + L-Cysteine + Hydrogen peroxide (R09562, EC 1.8.3.5, 1.8.3.6). Catalysed by prenylcysteine oxidase / farnesylcysteine lyase: FCLY (18611918).
  (2E,6E)-Farnesol <=> 2-trans,6-trans-Farnesal. (2E,6E)-Farnesol + NAD+ <=> 2-trans,6-trans-Farnesal + NADH + H+ (R10412, EC 1.1.1.354). Catalysed by NAD+-dependent farnesol dehydrogenase: FLDH (18591229).
  Geranylgeranyl diphosphate => Phytyl diphosphate. Geranylgeranyl diphosphate + 3 H+ + 3 NADPH <=> Phytyl diphosphate + 3 NADP+ (R02063, EC 1.3.1.83). Catalysed by geranylgeranyl diphosphate/geranylgeranyl-bacteriochlorophyllide a reductase: 18590126, 18604703.
  Geranylgeranyl diphosphate => all-trans-Nonaprenyl diphosphate. Geranylgeranyl diphosphate + 5 Isopentenyl diphosphate <=> all-trans-Nonaprenyl diphosphate + 5 Diphosphate (R09251, EC 2.5.1.85). Catalysed by all-trans-nonaprenyl-diphosphate synthase: 18594463.

[Compounds on the reference map, across all species]
Pyruvate; Acetyl-CoA; D-Glyceraldehyde 3-phosphate; Isopentenyl diphosphate; Dimethylallyl diphosphate; Acetoacetyl-CoA; Geranyl diphosphate; Geranylgeranyl diphosphate; (S)-3-Hydroxy-3-methylglutaryl-CoA; (R)-Mevalonate; trans,trans-Farnesyl diphosphate; (R)-5-Phosphomevalonate; (2E,6E)-Farnesol; (R)-5-Diphosphomevalonate; all-trans-Hexaprenyl diphosphate; cis-1,4-Polyisoprene; 2-trans,6-trans-Farnesal; all-trans-Nonaprenyl diphosphate; all-trans-Octaprenyl diphosphate; all-trans-Heptaprenyl diphosphate; Protein C-terminal S-farnesyl-L-cysteine; di-trans,poly-cis-Undecaprenyl diphosphate; Protein C-terminal S-farnesyl-L-cysteine methyl ester; Phytyl diphosphate; ditrans,polycis-Polyprenyl diphosphate; Polyprenol; 2-C-Methyl-D-erythritol 4-phosphate; 4-(Cytidine 5'-diphospho)-2-C-methyl-D-erythritol; 2-Phospho-4-(cytidine 5'-diphospho)-2-C-methyl-D-erythritol; 1-Deoxy-D-xylulose 5-phosphate; 2-C-Methyl-D-erythritol 2,4-cyclodiphosphate; 1-Hydroxy-2-methyl-2-butenyl 4-diphosphate; Isoprene; 2-cis,6-trans-Farnesyl diphosphate; all-trans-Decaprenyl diphosphate; trans,octacis-Decaprenyl diphosphate; Farnesylcysteine; 2-cis,6-cis-Farnesyl diphosphate; tritrans,heptacis-Undecaprenyl diphosphate; trans,polycis-Polyprenyl diphosphate; S-Farnesyl protein; trans,trans-Farnesyl phosphate; Isopentenyl phosphate; (R)-Mevalonate 3-phosphate; (R)-Mevalonate 3,5-bisphosphate; trans-Anhydromevalonate 5-phosphate

[Modules complete in this genome]
  C10-C20 isoprenoid biosynthesis, bacteria (M00364)
  C10-C20 isoprenoid biosynthesis, plants (M00366)
  C5 isoprenoid biosynthesis, mevalonate pathway (M00095)
  C5 isoprenoid biosynthesis, non-mevalonate pathway (M00096)

[Related pathways]
  Glycolysis / Gluconeogenesis; Steroid biosynthesis; Ubiquinone and other terpenoid-quinone biosynthesis; Cysteine and methionine metabolism; N-Glycan biosynthesis; Monoterpenoid biosynthesis; Diterpenoid biosynthesis; Carotenoid biosynthesis; Zeatin biosynthesis; Sesquiterpenoid and triterpenoid biosynthesis
